Organism: Selaginella moellendorffii. PlantSEED functional roles with their genes and reactions; genes were assigned by protein similarity to curated Arabidopsis enzymes.

Nitrate reductase [NADH] (EC 1.7.1.1)
  genes: 231924
  NADH + 2 H+ + Nitrate => H2O + NAD + Nitrite
Ferredoxin--nitrite reductase (EC 1.7.7.1)
  genes: 178021
  2 H2O + NH3 + 6 Oxidized-ferredoxins <=> 7 H+ + Nitrite + 6 Reduced-ferredoxins

PlantSEED subsystem: Nitrate reduction.
Class: Other
MetaCyc pathways covered: nitrate reduction II (assimilatory)